Lysine degradation - Burkholderia oklahomensis EO147
KEGG pathway bok00310
Organism: Burkholderia oklahomensis EO147 (Prokaryotes > Bacteria > Betaproteobacteria > Burkholderia)
Genes are placed on KEGG's reference pathway by orthology. The organism may not use every step.
Class: Metabolism > Amino acid metabolism

[Lysine degradation, bacteria, L-lysine => glutarate => succinate/acetyl-CoA (module M00957, partly present)]
(1) L-Lysine => 5-Aminopentanamide. Reaction R00449. No gene is listed for this step.
(2) 5-Aminopentanamide => 5-Aminopentanoate. Reaction R02273. No gene is listed for this step.
(3) 5-Aminopentanoate <=> 5-Oxopentanoate. 5-Aminopentanoate + 2-Oxoglutarate <=> 5-Oxopentanoate + L-Glutamate (R02274, EC 2.6.1.48). Catalysed by 5-aminovalerate/4-aminobutyrate aminotransferase: gabT (DM82_2186).
(4) 5-Oxopentanoate <=> Glutarate. 5-Oxopentanoate + NAD+ + H2O <=> Glutarate + NADH + H+ (R02401, EC 1.2.1.20). Catalysed by succinate-semialdehyde dehydrogenase / glutarate-semialdehyde dehydrogenase: gabD (DM82_4282), DM82_3950.
(5) Glutarate + 2-Oxoglutarate => (S)-2-Hydroxyglutarate + Succinate. Reaction R12216. No gene is listed for this step.
(6) (S)-2-Hydroxyglutarate => 2-Oxoglutarate. Reaction R12217. No gene is listed for this step.
(7) From the product of step 4: Glutarate => Glutaryl-CoA. Glutarate + Succinyl-CoA <=> Glutaryl-CoA + Succinate (R13035, EC 2.8.3.-). Catalysed by glutaryl-CoA transferase: DM82_932.
(8) Glutaryl-CoA => Crotonoyl-CoA. Glutaryl-CoA + Electron-transferring flavoprotein <=> Crotonoyl-CoA + Reduced electron-transferring flavoprotein + CO2 (R02488, EC 1.3.8.6). Catalysed by glutaryl-CoA dehydrogenase: DM82_2415.
(9) Crotonoyl-CoA => (S)-3-Hydroxybutanoyl-CoA. (S)-3-Hydroxybutanoyl-CoA <=> Crotonoyl-CoA + H2O (R03026, EC 4.2.1.17). Catalysed by enoyl-CoA hydratase: DM82_2716; 3-hydroxyacyl-CoA dehydrogenase / enoyl-CoA hydratase / 3-hydroxybutyryl-CoA epimerase: DM82_3222.
(10) (S)-3-Hydroxybutanoyl-CoA <=> Acetoacetyl-CoA. (S)-3-Hydroxybutanoyl-CoA + NAD+ <=> Acetoacetyl-CoA + NADH + H+ (R01975, EC 1.1.1.35). Catalysed by 3-hydroxyacyl-CoA dehydrogenase / enoyl-CoA hydratase / 3-hydroxybutyryl-CoA epimerase: DM82_3222.
(11) Acetoacetyl-CoA => Acetyl-CoA. 2 Acetyl-CoA <=> CoA + Acetoacetyl-CoA (R00238, EC 2.3.1.16, 2.3.1.9). Catalysed by acetyl-CoA C-acetyltransferase: DM82_1469, DM82_1595, DM82_1447, DM82_3221, DM82_3586.

[Further reactions]
- D-Lysine <=> 6-Amino-2-oxohexanoate (R13034). Catalysed by D-lysine oxidase: DM82_4677.
- Delta1-Piperideine-2-carboxylate => L-Pipecolate. L-Pipecolate + NADP+ <=> Delta1-Piperideine-2-carboxylate + NADPH + H+ (R02203, EC 1.5.1.1, 1.5.1.21). Catalysed by delta1-piperideine-2-carboxylate reductase: DM82_4397; 1-piperideine-2-carboxylate/1-pyrroline-2-carboxylate reductase [NAD(P)H]: DM82_5110.
- L-2-Aminoadipate 6-semialdehyde <=> L-2-Aminoadipate (R13037). Catalysed by L-aminoadipate-semialdehyde dehydrogenase: DM82_5641.
- [Dihydrolipoyllysine-residue succinyltransferase] S-glutaryldihydrolipoyllysine => Glutaryl-CoA. Glutaryl-CoA + Enzyme N6-(dihydrolipoyl)lysine <=> CoA + [Dihydrolipoyllysine-residue succinyltransferase] S-glutaryldihydrolipoyllysine (R02571, EC 2.3.1.61). Catalysed by 2-oxoglutarate dehydrogenase E2 component (dihydrolipoamide succinyltransferase): sucB (DM82_1036).
- Enzyme N6-(dihydrolipoyl)lysine => Enzyme N6-(lipoyl)lysine. Enzyme N6-(dihydrolipoyl)lysine + NAD+ <=> Enzyme N6-(lipoyl)lysine + NADH + H+ (R07618, EC 1.8.1.4). Catalysed by dihydrolipoyl dehydrogenase: lpdA (DM82_1037), lpdA (DM82_1902), lpdA (DM82_4061).
- 5-Aminopentanal => 5-Aminopentanoate. 5-Aminopentanal + NAD+ + H2O <=> 5-Aminopentanoate + NADH + H+ (R12215, EC 1.2.1.19). Catalysed by aminobutyraldehyde dehydrogenase: prr (DM82_4312).
- (S)-5-Amino-3-oxohexanoic acid => Acetoacetate + L-3-Aminobutyryl-CoA. (S)-5-Amino-3-oxohexanoic acid + Acetyl-CoA <=> L-3-Aminobutyryl-CoA + Acetoacetate (R10564, EC 2.3.1.247). Catalysed by 3-keto-5-aminohexanoate cleavage enzyme: DM82_6354.
- D-Lysine <=> 6-Amino-2-oxohexanoate. D-Lysine + 2-Oxo acid <=> 6-Amino-2-oxohexanoate + D-Amino acid (R02851, EC 2.6.1.21). Catalysed by D-alanine transaminase: DM82_3625.
- Delta1-Piperideine-2-carboxylate => L-Pipecolate. L-Pipecolate + NAD+ <=> Delta1-Piperideine-2-carboxylate + NADH + H+ (R02201, EC 1.5.1.1). Catalysed by 1-piperideine-2-carboxylate/1-pyrroline-2-carboxylate reductase [NAD(P)H]: DM82_5110.
- 4-Trimethylammoniobutanal => 4-Trimethylammoniobutanoate. 4-Trimethylammoniobutanal + NAD+ + H2O <=> 4-Trimethylammoniobutanoate + NADH + H+ (R03283, EC 1.2.1.3). Catalysed by aldehyde dehydrogenase (NAD+): DM82_450, DM82_1437.
- 4-Trimethylammoniobutanoate => Carnitine. 4-Trimethylammoniobutanoate + 2-Oxoglutarate + Oxygen <=> Carnitine + Succinate + CO2 (R02397, EC 1.14.11.1). Catalysed by gamma-butyrobetaine dioxygenase: DM82_5272, DM82_5369.

[Compounds on the reference map, across all species]
Acetyl-CoA; 2-Oxoglutarate; Glycine; Succinate; L-Lysine; Thiamin diphosphate; Butanoyl-CoA; Acetoacetate; 2-Oxoadipate; Acetoacetyl-CoA; L-Pipecolate; 5-Aminopentanoate; N6-(L-1,3-Dicarboxypropyl)-L-lysine; (S)-2,3,4,5-Tetrahydropyridine-2-carboxylate; Carnitine; Glutarate; Glutaryl-CoA; D-Lysine; Crotonoyl-CoA; L-2-Aminoadipate; 5-Aminopentanamide; (R)-2-Hydroxyglutarate; (3S)-3,6-Diaminohexanoate; (S)-3-Hydroxybutanoyl-CoA; 4-Trimethylammoniobutanal; 4-Trimethylammoniobutanoate; (3S,5S)-3,5-Diaminohexanoate; Procollagen 5-hydroxy-L-lysine; (3S)-3-Hydroxy-N6,N6,N6-trimethyl-L-lysine; Cadaverine; Protein lysine; N6-Acetyl-L-lysine; 5-Acetamidopentanoate; (S)-2-Hydroxyglutarate; 6-Amino-2-oxohexanoate; 5-Oxopentanoate; 5-Phosphooxy-L-lysine; (S)-5-Amino-3-oxohexanoic acid; N6,N6,N6-Trimethyl-L-lysine; D-Lysopine; L-2-Aminoadipate 6-semialdehyde; Delta1-Piperideine-2-carboxylate; 5-(D-Galactosyloxy)-L-lysine-procollagen; (2R,5S)-2,5-Diaminohexanoate; L-3-Aminobutyryl-CoA; Protein N6-methyl-L-lysine; Protein N6,N6-dimethyl-L-lysine; Protein N6,N6,N6-trimethyl-L-lysine; 6-Acetamido-2-oxohexanoate; 2-Amino-5-oxohexanoate; [Dihydrolipoyllysine-residue succinyltransferase] S-glutaryldihydrolipoyllysine; 5-Aminopentanal; Enzyme N6-(lipoyl)lysine; Enzyme N6-(dihydrolipoyl)lysine; L-Hydroxylysine; 4-Carboxy-1-hydroxybutyryl-ThPP

[Related pathways]
- Citrate cycle (TCA cycle); Lysine biosynthesis; Penicillin and cephalosporin biosynthesis; Biotin metabolism
